One subsystem of EMBL GEMs Neokomagataea thailandica NBRC 106555, a genome-scale metabolic model of Neokomagataea thailandica NBRC 106555: 110 reactions and 13 genes.
The model file names no subsystems; reactions are grouped by the subsystem or pathway that their identifiers have in BiGG, VMH, KEGG or MetaCyc, so a group may be only a fragment of its pathway.

1. 2-acyl-glycerophospho-ethanolamine acyltransferase (n-C14:0)
   2-Acyl-sn-glycero-3-phosphoethanolamine (n-C14:0) + ATP + Tetradecanoate (n-C14:0) => AMP + Phosphatidylethanolamine (ditetradecanoyl, n-C14:0) + Diphosphate  (cytosol)

2. Acyl-(acyl carrier protein):phosphate acyltransferase (C12:0)
   Dodecanoyl-ACP (n-C12:0ACP) + H+ + Phosphate => Acyl carrier protein + Dodecanoly-phosphate (n-C12:0)  (cytosol)
   Genes: WP_068172213.1 or (WP_068170659.1 and WP_068172213.1)

3. Acyl-phosphate:glycerol-3-phosphate acyltransferase (C12:0)
   Dodecanoly-phosphate (n-C12:0) + Glycerol 3-phosphate => 1-dodecanoyl-sn-glycerol 3-phosphate + H+ + Phosphate  (cytosol)
   Genes: WP_068168030.1

4. 1-tetradecanoyl-sn-glycerol 3-phosphate O-acyltransferase (n-C12:0), EC 2.3.1.51
   1-dodecanoyl-sn-glycerol 3-phosphate + Dodecanoyl-ACP (n-C12:0ACP) => Acyl carrier protein + 1,2-didodecanoyl-sn-glycerol 3-phosphate  (cytosol)
   Genes: WP_068169048.1

5. CDP-diacylglycerol synthetase (n-C12:0), EC 2.7.7.41
   CTP + H+ + 1,2-didodecanoyl-sn-glycerol 3-phosphate => CDP-1,2-didodecanoylglycerol + Diphosphate  (cytosol)
   Genes: WP_084367201.1

6. Phosphatidylglycerol synthase (n-C12:0), EC 2.7.8.5
   CDP-1,2-didodecanoylglycerol + Glycerol 3-phosphate => CMP + H+ + Phosphatidylglycerophosphate (didodecanoyl, n-C12:0)  (cytosol)
   Genes: WP_068168578.1

7. Phosphatidylglycerol phosphate phosphatase (n-C14:0), EC 3.1.3.27
   H2O + Phosphatidylglycerophosphate (didodecanoyl, n-C12:0) => Phosphatidylglycerol (didodecanoyl, n-C12:0) + Phosphate  (cytosol)

8. Phosphatidylserine syntase (n-C12:0), EC 2.7.8.8
   CDP-1,2-didodecanoylglycerol + L-Serine => CMP + H+ + Phosphatidylserine (didodecanoyl, n-C12:0)  (cytosol)

9. Phosphatidylserine decarboxylase (n-C12:0), EC 4.1.1.65
   H+ + Phosphatidylserine (didodecanoyl, n-C12:0) => CO2 + Phosphatidylethanolamine (didodecanoyl, n-C12:0)  (cytosol)

10. Acyl-(acyl carrier protein):phosphate acyltransferase (C14:0)
   H+ + Myristoyl-ACP (n-C14:0ACP) + Phosphate => Acyl carrier protein + Tetradecanoyl-phosphate (n-C14:0)  (cytosol)
   Genes: WP_068172213.1 or (WP_068170659.1 and WP_068172213.1)

11. Acyl-phosphate:glycerol-3-phosphate acyltransferase (C14:0)
   Glycerol 3-phosphate + Tetradecanoyl-phosphate (n-C14:0) => 1-tetradecanoyl-sn-glycerol 3-phosphate + H+ + Phosphate  (cytosol)
   Genes: WP_068168030.1

12. 1-tetradecanoyl-sn-glycerol 3-phosphate O-acyltransferase (n-C14:0), EC 2.3.1.51
   1-tetradecanoyl-sn-glycerol 3-phosphate + Myristoyl-ACP (n-C14:0ACP) => Acyl carrier protein + 1,2-ditetradecanoyl-sn-glycerol 3-phosphate  (cytosol)
   Genes: WP_068169048.1

13. CDP-diacylglycerol synthetase (n-C14:0), EC 2.7.7.41
   CTP + H+ + 1,2-ditetradecanoyl-sn-glycerol 3-phosphate => CDP-1,2-ditetradecanoylglycerol + Diphosphate  (cytosol)
   Genes: WP_084367201.1

14. Phosphatidylglycerol synthase (n-C14:0)
   CDP-1,2-ditetradecanoylglycerol + Glycerol 3-phosphate => CMP + H+ + Phosphatidylglycerophosphate (ditetradecanoyl, n-C14:0)  (cytosol)
   Genes: WP_068168578.1

15. Phosphatidylglycerol phosphate phosphatase (n-C14:0)
   H2O + Phosphatidylglycerophosphate (ditetradecanoyl, n-C14:0) => Phosphatidylglycerol (ditetradecanoyl, n-C14:0) + Phosphate  (cytosol)

16. Acyl-(acyl carrier protein):phosphate acyltransferase (C14:1)
   H+ + Phosphate + Cis-tetradec-7-enoyl-[acyl-carrier protein] (n-C14:1) => Acyl carrier protein + Tetradecanoyl-phosphate (n-C14:1)  (cytosol)
   Genes: WP_068172213.1 or (WP_068170659.1 and WP_068172213.1)

17. Acyl-phosphate:glycerol-3-phosphate acyltransferase (C14:1)
   Glycerol 3-phosphate + Tetradecanoyl-phosphate (n-C14:1) => 1-tetradec-7-enoyl-sn-glycerol 3-phosphate + H+ + Phosphate  (cytosol)
   Genes: WP_068168030.1

18. 1-tetradec-7-enoyl-sn-glycerol 3-phosphate O-acyltransferase (n-C14:1), EC 2.3.1.51
   1-tetradec-7-enoyl-sn-glycerol 3-phosphate + Cis-tetradec-7-enoyl-[acyl-carrier protein] (n-C14:1) => Acyl carrier protein + 1,2-ditetradec-7-enoyl-sn-glycerol 3-phosphate  (cytosol)
   Genes: WP_068169048.1

19. CDP-diacylglycerol synthetase (n-C14:1), EC 2.7.7.41
   CTP + H+ + 1,2-ditetradec-7-enoyl-sn-glycerol 3-phosphate => CDP-1,2-ditetradec-7-enoylglycerol + Diphosphate  (cytosol)
   Genes: WP_084367201.1

20. Phosphatidylglycerol synthase (n-C14:1)
   CDP-1,2-ditetradec-7-enoylglycerol + Glycerol 3-phosphate => CMP + H+ + Phosphatidylglycerophosphate (ditetradec-7-enoyl, n-C14:1)  (cytosol)
   Genes: WP_068168578.1

21. Phosphatidylglycerol phosphate phosphatase (n-C14:1)
   H2O + Phosphatidylglycerophosphate (ditetradec-7-enoyl, n-C14:1) => Phosphatidylglycerol (ditetradec-7-enoyl, n-C14:1) + Phosphate  (cytosol)

22. Acyl-(acyl carrier protein):phosphate acyltransferase (C16:0)
   H+ + Palmitoyl-ACP (n-C16:0ACP) + Phosphate => Acyl carrier protein + Hexadecanoyl-phosphate (n-C16:0)  (cytosol)
   Genes: WP_068172213.1 or (WP_068170659.1 and WP_068172213.1)

23. Acyl-phosphate:glycerol-3-phosphate acyltransferase (C16:0)
   Glycerol 3-phosphate + Hexadecanoyl-phosphate (n-C16:0) => 1-hexadecanoyl-sn-glycerol 3-phosphate + H+ + Phosphate  (cytosol)
   Genes: WP_068168030.1

24. 1-hexadecanoyl-sn-glycerol 3-phosphate O-acyltransferase (n-C16:0), EC 2.3.1.51
   1-hexadecanoyl-sn-glycerol 3-phosphate + Palmitoyl-ACP (n-C16:0ACP) => Acyl carrier protein + 1,2-dihexadecanoyl-sn-glycerol 3-phosphate  (cytosol)
   Genes: WP_068169048.1

25. CDP-diacylglycerol synthetase (n-C16:0), EC 2.7.7.41
   CTP + H+ + 1,2-dihexadecanoyl-sn-glycerol 3-phosphate => CDP-1,2-dihexadecanoylglycerol + Diphosphate  (cytosol)
   Genes: WP_084367201.1

26. CDPPT160
   CDP-1,2-dihexadecanoylglycerol + Myo-Inositol => CMP + H+ + Phosphatidyl 1D myo inositol  (cytosol)

27. Phosphatidylglycerol synthase (n-C16:0), EC 2.7.8.5
   CDP-1,2-dihexadecanoylglycerol + Glycerol 3-phosphate => CMP + H+ + Phosphatidylglycerophosphate (dihexadecanoyl, n-C16:0)  (cytosol)
   Genes: WP_068168578.1

28. Phosphatidylglycerol phosphate phosphatase (n-C16:0), EC 3.1.3.27
   H2O + Phosphatidylglycerophosphate (dihexadecanoyl, n-C16:0) => Phosphatidylglycerol (dihexadecanoyl, n-C16:0) + Phosphate  (cytosol)

29. Phosphatidylserine syntase (n-C16:0), EC 2.7.8.8
   CDP-1,2-dihexadecanoylglycerol + L-Serine => CMP + H+ + Phosphatidylserine (dihexadecanoyl, n-C16:0)  (cytosol)
   Genes: WP_068168997.1

30. Phosphatidylserine decarboxylase (n-C16:0), EC 4.1.1.65
   H+ + Phosphatidylserine (dihexadecanoyl, n-C16:0) => CO2 + Phosphatidylethanolamine (dihexadecanoyl, n-C16:0)  (cytosol)
   Genes: WP_068169000.1

31. Phosphatidate phosphatase (n-C16:0), EC 3.1.3.4
   H2O + 1,2-dihexadecanoyl-sn-glycerol 3-phosphate => 1,2-Diacyl-sn-glycerol (dihexadecanoyl, n-C16:0) + Phosphate  (cytosol)
   Genes: WP_068168220.1

32. Diacylglycerol kinase (n-C16:0), EC 2.7.1.107
   1,2-Diacyl-sn-glycerol (dihexadecanoyl, n-C16:0) + ATP => ADP + H+ + 1,2-dihexadecanoyl-sn-glycerol 3-phosphate  (cytosol)
   Genes: WP_068167681.1

33. Acyl-(acyl carrier protein):phosphate acyltransferase (C16:1)
   H+ + Cis-hexadec-9-enoyl-[acyl-carrier protein] (n-C16:1) + Phosphate => Acyl carrier protein + Hexadecanoyl-phosphate (n-C16:1)  (cytosol)
   Genes: WP_068172213.1 or (WP_068170659.1 and WP_068172213.1)

34. Acyl-phosphate:glycerol-3-phosphate acyltransferase (C16:1)
   Glycerol 3-phosphate + Hexadecanoyl-phosphate (n-C16:1) => 1-hexadec-9-enoyl-sn-glycerol 3-phosphate + H+ + Phosphate  (cytosol)
   Genes: WP_068168030.1

35. 1-hexadec-7-enoyl-sn-glycerol 3-phosphate O-acyltransferase (n-C16:1), EC 2.3.1.51
   1-hexadec-9-enoyl-sn-glycerol 3-phosphate + Cis-hexadec-9-enoyl-[acyl-carrier protein] (n-C16:1) => Acyl carrier protein + 1,2-dihexadec-9-enoyl-sn-glycerol 3-phosphate  (cytosol)
   Genes: WP_068169048.1

36. CDP-diacylglycerol synthetase (n-C16:1), EC 2.7.7.41
   CTP + H+ + 1,2-dihexadec-9-enoyl-sn-glycerol 3-phosphate => CDP-1,2-dihexadec-9-enoylglycerol + Diphosphate  (cytosol)
   Genes: WP_084367201.1

37. Phosphatidylglycerol synthase (n-C16:1), EC 2.7.8.5
   CDP-1,2-dihexadec-9-enoylglycerol + Glycerol 3-phosphate => CMP + H+ + Phosphatidylglycerophosphate (dihexadec-9-enoyl, n-C16:1)  (cytosol)
   Genes: WP_068168578.1

38. Phosphatidylglycerol phosphate phosphatase (n-C16:1), EC 3.1.3.27
   H2O + Phosphatidylglycerophosphate (dihexadec-9-enoyl, n-C16:1) => Phosphatidylglycerol (dihexadec-9-enoyl, n-C16:1) + Phosphate  (cytosol)

39. Acyl-(acyl carrier protein):phosphate acyltransferase (C18:0)
   H+ + Octadecanoyl-ACP (n-C18:0ACP) + Phosphate => Acyl carrier protein + Octadecanoyl-phosphate (n-C18:0)  (cytosol)
   Genes: WP_068172213.1 or (WP_068170659.1 and WP_068172213.1)

40. Acyl-phosphate:glycerol-3-phosphate acyltransferase (C18:0)
   Glycerol 3-phosphate + Octadecanoyl-phosphate (n-C18:0) => 1-octadecanoyl-sn-glycerol 3-phosphate + H+ + Phosphate  (cytosol)
   Genes: WP_068168030.1

41. 1-octadecanoyl-sn-glycerol 3-phosphate O-acyltransferase (n-C18:0), EC 2.3.1.51
   1-octadecanoyl-sn-glycerol 3-phosphate + Octadecanoyl-ACP (n-C18:0ACP) => Acyl carrier protein + 1,2-dioctadecanoyl-sn-glycerol 3-phosphate  (cytosol)
   Genes: WP_068169048.1

42. CDP-diacylglycerol synthetase (n-C18:0), EC 2.7.7.41
   CTP + H+ + 1,2-dioctadecanoyl-sn-glycerol 3-phosphate => CDP-1,2-dioctadecanoylglycerol + Diphosphate  (cytosol)
   Genes: WP_084367201.1

43. Phosphatidylglycerol synthase (n-C18:0), EC 2.7.8.5
   CDP-1,2-dioctadecanoylglycerol + Glycerol 3-phosphate => CMP + H+ + Phosphatidylglycerophosphate (dioctadecanoyl, n-C18:0)  (cytosol)
   Genes: WP_068168578.1

44. Phosphatidylglycerol phosphate phosphatase (n-C18:0), EC 3.1.3.27
   H2O + Phosphatidylglycerophosphate (dioctadecanoyl, n-C18:0) => Phosphatidylglycerol (dioctadecanoyl, n-C18:0) + Phosphate  (cytosol)

45. Phosphatidylserine syntase (n-C18:0), EC 2.7.8.8
   CDP-1,2-dioctadecanoylglycerol + L-Serine => CMP + H+ + Phosphatidylserine (dioctadecanoyl, n-C18:0)  (cytosol)
   Genes: WP_068168997.1

46. Phosphatidylserine decarboxylase (n-C18:0), EC 4.1.1.65
   H+ + Phosphatidylserine (dioctadecanoyl, n-C18:0) => CO2 + Phosphatidylethanolamine (dioctadecanoyl, n-C18:0)  (cytosol)
   Genes: WP_068169000.1

47. Acyl-(acyl carrier protein):phosphate acyltransferase (C18:1)
   H+ + Cis-octadec-11-enoyl-[acyl-carrier protein] (n-C18:1) + Phosphate => Acyl carrier protein + Octadecanoyl-phosphate (n-C18:1)  (cytosol)
   Genes: WP_068172213.1 or (WP_068170659.1 and WP_068172213.1)

48. Acyl-phosphate:glycerol-3-phosphate acyltransferase (C18:1)
   Glycerol 3-phosphate + Octadecanoyl-phosphate (n-C18:1) => 1-octadec-11-enoyl-sn-glycerol 3-phosphate + H+ + Phosphate  (cytosol)
   Genes: WP_068168030.1

49. 1-octadec-7-enoyl-sn-glycerol 3-phosphate O-acyltransferase (n-C18:1), EC 2.3.1.51
   1-octadec-11-enoyl-sn-glycerol 3-phosphate + Cis-octadec-11-enoyl-[acyl-carrier protein] (n-C18:1) => Acyl carrier protein + 1,2-dioctadec-11-enoyl-sn-glycerol 3-phosphate  (cytosol)
   Genes: WP_068169048.1

50. CDP-diacylglycerol synthetase (n-C18:1), EC 2.7.7.41
   CTP + H+ + 1,2-dioctadec-11-enoyl-sn-glycerol 3-phosphate => CDP-1,2-dioctadec-11-enoylglycerol + Diphosphate  (cytosol)
   Genes: WP_084367201.1

51. Phosphatidylglycerol synthase (n-C18:1), EC 2.7.8.5
   CDP-1,2-dioctadec-11-enoylglycerol + Glycerol 3-phosphate => CMP + H+ + Phosphatidylglycerophosphate (dioctadec-11-enoyl, n-C18:1)  (cytosol)
   Genes: WP_068168578.1

52. Phosphatidylglycerol phosphate phosphatase (n-C18:1), EC 3.1.3.27
   H2O + Phosphatidylglycerophosphate (dioctadec-11-enoyl, n-C18:1) => Phosphatidylglycerol (dioctadec-11-enoyl, n-C18:1) + Phosphate  (cytosol)

53. Diacylglycerol kinase (n-C12:0)
   1,2-Diacyl-sn-glycerol (didodecanoyl, n-C12:0) + ATP => ADP + H+ + 1,2-didodecanoyl-sn-glycerol 3-phosphate  (cytosol)
   Genes: WP_068167681.1

54. Diacylglycerol kinase (n-C14:0)
   1,2-Diacyl-sn-glycerol (ditetradecanoyl, n-C14:0) + ATP => ADP + H+ + 1,2-ditetradecanoyl-sn-glycerol 3-phosphate  (cytosol)
   Genes: WP_068167681.1

55. Diacylglycerol kinase (n-C14:1)
   1,2-Diacyl-sn-glycerol (ditetradec-7-enoyl, n-C14:1) + ATP => ADP + H+ + 1,2-ditetradec-7-enoyl-sn-glycerol 3-phosphate  (cytosol)
   Genes: WP_068167681.1

56. Diacylglycerol kinase (n-C16:1)
   1,2-Diacyl-sn-glycerol (dihexadec-9-enoyl, n-C16:1) + ATP => ADP + H+ + 1,2-dihexadec-9-enoyl-sn-glycerol 3-phosphate  (cytosol)
   Genes: WP_068167681.1

57. Diacylglycerol kinase (n-C18:0)
   1,2-Diacyl-sn-glycerol (dioctadecanoyl, n-C18:0) + ATP => ADP + H+ + 1,2-dioctadecanoyl-sn-glycerol 3-phosphate  (cytosol)
   Genes: WP_068167681.1

58. Diacylglycerol kinase (n-C18:1)
   1,2-Diacyl-sn-glycerol (dioctadec-11-enoyl, n-C18:1) + ATP => ADP + H+ + 1,2-dioctadec-11-enoyl-sn-glycerol 3-phosphate  (cytosol)
   Genes: WP_068167681.1

59. Glycerophosphodiester phosphodiesterase (Glycerophosphocholine), EC 3.1.4.46
   Sn-Glycero-3-phosphocholine + H2O => Choline + Glycerol 3-phosphate + H+  (cytosol)
   Genes: WP_068173469.1

60. Glycerol-3-phosphate dehydrogenase (NAD), EC 1.1.1.94
   Glycerol 3-phosphate + NAD+ <=> Dihydroxyacetone phosphate + H+ + NADH  (cytosol)
   Genes: WP_068169538.1

61. Glycerophosphodiester phosphodiesterase (Glycerophosphoglycerol), EC 3.1.4.46
   Glycerophosphoglycerol + H2O => Glycerol + Glycerol 3-phosphate + H+  (cytosol)
   Genes: WP_068173469.1

62. Glycerophosphodiester phosphodiesterase (Glycerophosphoglycerol), EC 3.1.4.46
   Glycerophosphoglycerol + H2O => Glycerol + Glycerol 3-phosphate + H+  (periplasm)
   Genes: WP_068173469.1

63. Cardiolipin synthase (periplasmic, n-C12:0)
   2 Phosphatidylglycerol (didodecanoyl, n-C12:0) <=> Cardiolipin (tetradodecanoyl, n-C12:0) + Glycerol  (periplasm)
   Genes: WP_068170734.1

64. Cardiolipin hydrolase (periplasm, n-C12:0)
   Cardiolipin (tetradodecanoyl, n-C12:0) + H2O => H+ + 1,2-didodecanoyl-sn-glycerol 3-phosphate + Phosphatidylglycerol (didodecanoyl, n-C12:0)  (periplasm)

65. Phosphatidate phosphatase (periplasmic, n-C12:0)
   H2O + 1,2-didodecanoyl-sn-glycerol 3-phosphate => 1,2-Diacyl-sn-glycerol (didodecanoyl, n-C12:0) + Phosphate  (periplasm)

66. Cardiolipin synthase (periplasmic, n-C14:0)
   2 Phosphatidylglycerol (ditetradecanoyl, n-C14:0) <=> Cardiolipin (tetratetradecanoyl, n-C14:0) + Glycerol  (periplasm)
   Genes: WP_068170734.1

67. Cardiolipin hydrolase (periplasm, n-C14:0)
   Cardiolipin (tetratetradecanoyl, n-C14:0) + H2O => H+ + 1,2-ditetradecanoyl-sn-glycerol 3-phosphate + Phosphatidylglycerol (ditetradecanoyl, n-C14:0)  (periplasm)

68. Phosphatidate phosphatase (periplasmic, n-C14:0)
   H2O + 1,2-ditetradecanoyl-sn-glycerol 3-phosphate => 1,2-Diacyl-sn-glycerol (ditetradecanoyl, n-C14:0) + Phosphate  (periplasm)

69. Phospholipase A2 (phosphatidate, n-C14:0) (periplasm), EC 3.1.1.4
   H2O + 1,2-ditetradecanoyl-sn-glycerol 3-phosphate => 1-tetradecanoyl-sn-glycerol 3-phosphate + H+ + Tetradecanoate (n-C14:0)  (periplasm)

70. Lysophospholipase L1 (2-acylglycerophosphotidate, n-C14:0) (periplasm), EC 3.1.1.5
   1-tetradecanoyl-sn-glycerol 3-phosphate + H2O => Glycerol 3-phosphate + H+ + Tetradecanoate (n-C14:0)  (periplasm)

71. Cardiolipin synthase (periplasmic, n-C14:1)
   2 Phosphatidylglycerol (ditetradec-7-enoyl, n-C14:1) <=> Cardiolipin (tetratetradec-7-enoyl, n-C14:1) + Glycerol  (periplasm)
   Genes: WP_068170734.1

72. Cardiolipin hydrolase (periplasm, n-C14:1)
   Cardiolipin (tetratetradec-7-enoyl, n-C14:1) + H2O => H+ + 1,2-ditetradec-7-enoyl-sn-glycerol 3-phosphate + Phosphatidylglycerol (ditetradec-7-enoyl, n-C14:1)  (periplasm)

73. Phosphatidate phosphatase (periplasmic, n-C14:1)
   H2O + 1,2-ditetradec-7-enoyl-sn-glycerol 3-phosphate => 1,2-Diacyl-sn-glycerol (ditetradec-7-enoyl, n-C14:1) + Phosphate  (periplasm)

74. Phospholipase A2 (phosphatidate, n-C14:1) (periplasm), EC 3.1.1.4
   H2O + 1,2-ditetradec-7-enoyl-sn-glycerol 3-phosphate => 1-tetradec-7-enoyl-sn-glycerol 3-phosphate + H+ + Tetradecenoate (n-C14:1)  (periplasm)

75. Lysophospholipase L1 (2-acylglycerophosphotidate, n-C14:1) (periplasm), EC 3.1.1.5
   1-tetradec-7-enoyl-sn-glycerol 3-phosphate + H2O => Glycerol 3-phosphate + H+ + Tetradecenoate (n-C14:1)  (periplasm)

76. Cardiolipin synthase (periplasmic, n-C16:0)
   2 Phosphatidylglycerol (dihexadecanoyl, n-C16:0) <=> Cardiolipin (tetrahexadecanoyl, n-C16:0) + Glycerol  (periplasm)
   Genes: WP_068170734.1

77. Cardiolipin hydrolase (periplasm, n-C16:0)
   Cardiolipin (tetrahexadecanoyl, n-C16:0) + H2O => H+ + 1,2-dihexadecanoyl-sn-glycerol 3-phosphate + Phosphatidylglycerol (dihexadecanoyl, n-C16:0)  (periplasm)

78. Phosphatidate phosphatase (periplasmic, n-C16:0), EC 3.1.3.4
   H2O + 1,2-dihexadecanoyl-sn-glycerol 3-phosphate => 1,2-Diacyl-sn-glycerol (dihexadecanoyl, n-C16:0) + Phosphate  (periplasm)

79. Cardiolipin synthase (periplasmic, n-C16:1)
   2 Phosphatidylglycerol (dihexadec-9-enoyl, n-C16:1) <=> Cardiolipin (tetrahexadec-9-enoyl, n-C16:1) + Glycerol  (periplasm)
   Genes: WP_068170734.1

80. Cardiolipin hydrolase (periplasm, n-C16:1)
   Cardiolipin (tetrahexadec-9-enoyl, n-C16:1) + H2O => H+ + 1,2-dihexadec-9-enoyl-sn-glycerol 3-phosphate + Phosphatidylglycerol (dihexadec-9-enoyl, n-C16:1)  (periplasm)

81. Phosphatidate phosphatase (periplasmic, n-C16:1)
   H2O + 1,2-dihexadec-9-enoyl-sn-glycerol 3-phosphate => 1,2-Diacyl-sn-glycerol (dihexadec-9-enoyl, n-C16:1) + Phosphate  (periplasm)

82. Phospholipase A1 (phosphatidate, n-C16:1) (periplasm)
   H2O + 1,2-dihexadec-9-enoyl-sn-glycerol 3-phosphate => 2-hexadec-9-enoyl-sn-glycerol 3-phosphate + Hexadecenoate (n-C16:1)  (periplasm)

83. Cardiolipin synthase (periplasmic, n-C18:0)
   2 Phosphatidylglycerol (dioctadecanoyl, n-C18:0) <=> Cardiolipin (tetraoctadecanoyl, n-C18:0) + Glycerol  (periplasm)
   Genes: WP_068170734.1

84. Cardiolipin hydrolase (periplasm, n-C18:0)
   Cardiolipin (tetraoctadecanoyl, n-C18:0) + H2O => H+ + 1,2-dioctadecanoyl-sn-glycerol 3-phosphate + Phosphatidylglycerol (dioctadecanoyl, n-C18:0)  (periplasm)

85. Phosphatidate phosphatase (periplasmic, n-C18:0)
   H2O + 1,2-dioctadecanoyl-sn-glycerol 3-phosphate => 1,2-Diacyl-sn-glycerol (dioctadecanoyl, n-C18:0) + Phosphate  (periplasm)

86. Cardiolipin synthase (periplasmic, n-C18:1)
   2 Phosphatidylglycerol (dioctadec-11-enoyl, n-C18:1) <=> Cardiolipin (tetraoctadec-11-enoyl, n-C18:1) + Glycerol  (periplasm)
   Genes: WP_068170734.1

87. Cardiolipin hydrolase (periplasm, n-C18:1)
   Cardiolipin (tetraoctadec-11-enoyl, n-C18:1) + H2O => H+ + 1,2-dioctadec-11-enoyl-sn-glycerol 3-phosphate + Phosphatidylglycerol (dioctadec-11-enoyl, n-C18:1)  (periplasm)

88. Phosphatidate phosphatase (periplasmic, n-C18:1)
   H2O + 1,2-dioctadec-11-enoyl-sn-glycerol 3-phosphate => 1,2-Diacyl-sn-glycerol (dioctadec-11-enoyl, n-C18:1) + Phosphate  (periplasm)

89. Phospholipase A1 (phosphatidate, n-C18:1) (periplasm)
   H2O + 1,2-dioctadec-11-enoyl-sn-glycerol 3-phosphate => 2-octadec-11-enoyl-sn-glycerol 3-phosphate + Octadecenoate (n-C18:1)  (periplasm)

90. Lysophospholipase L2 (2-acylglycerophosphotidate, n-C16:1)
   2-hexadec-9-enoyl-sn-glycerol 3-phosphate + H2O => Glycerol 3-phosphate + 2 H+ + Hexadecenoate (n-C16:1)  (cytosol)

91. Lysophospholipase L2 (2-acylglycerophosphotidate, n-C18:1)
   2-octadec-11-enoyl-sn-glycerol 3-phosphate + H2O => Glycerol 3-phosphate + 2 H+ + Octadecenoate (n-C18:1)  (cytosol)

92. 2-acyl-glycerophospho-ethanolamine acyltransferase (n-C18:1)
   2-Acyl-sn-glycero-3-phosphoethanolamine (n-C18:1) + ATP + Octadecenoate (n-C18:1) => AMP + Phosphatidylethanolamine (dioctadec-11-enoyl, n-C18:1) + Diphosphate  (cytosol)

93. Lysophospholipase L2 (2-acylglycerophosphoethanolamine, n-C12:0)
   2-Acyl-sn-glycero-3-phosphoethanolamine (n-C12:0) + H2O => Dodecanoate (n-C12:0) + Sn-Glycero-3-phosphoethanolamine + H+  (cytosol)

94. Glycerophosphodiester phosphodiesterase (Glycerophosphoethanolamine), EC 3.1.4.46
   Sn-Glycero-3-phosphoethanolamine + H2O => Ethanolamine + Glycerol 3-phosphate + H+  (cytosol)
   Genes: WP_068173469.1

95. Lysophospholipase L2 (2-acylglycerophosphoethanolamine, n-C18:0), EC 3.1.1.5
   2-Acyl-sn-glycero-3-phosphoethanolamine (n-C18:0) + H2O => Sn-Glycero-3-phosphoethanolamine + H+ + Octadecanoate (n-C18:0)  (cytosol)

96. Phosphatidylglycerol phosphate phosphatase (periplasm, n-C14:0), EC 3.1.3.27
   H2O + Phosphatidylglycerophosphate (didodecanoyl, n-C12:0) => Phosphatidylglycerol (didodecanoyl, n-C12:0) + Phosphate  (periplasm)

97. Phosphatidylglycerol phosphate phosphatase (periplasm, n-C14:0)
   H2O + Phosphatidylglycerophosphate (ditetradecanoyl, n-C14:0) => Phosphatidylglycerol (ditetradecanoyl, n-C14:0) + Phosphate  (periplasm)

98. Phosphatidylglycerol phosphate phosphatase (periplasm, n-C14:1)
   H2O + Phosphatidylglycerophosphate (ditetradec-7-enoyl, n-C14:1) => Phosphatidylglycerol (ditetradec-7-enoyl, n-C14:1) + Phosphate  (periplasm)

99. Phosphatidylglycerol phosphate phosphatase (periplasm, n-C16:0), EC 3.1.3.27
   H2O + Phosphatidylglycerophosphate (dihexadecanoyl, n-C16:0) => Phosphatidylglycerol (dihexadecanoyl, n-C16:0) + Phosphate  (periplasm)

100. Phosphatidylglycerol phosphate phosphatase (periplasm, n-C16:1), EC 3.1.3.27
   H2O + Phosphatidylglycerophosphate (dihexadec-9-enoyl, n-C16:1) => Phosphatidylglycerol (dihexadec-9-enoyl, n-C16:1) + Phosphate  (periplasm)

101. Phosphatidylglycerol phosphate phosphatase (periplasm, n-C18:0), EC 3.1.3.27
   H2O + Phosphatidylglycerophosphate (dioctadecanoyl, n-C18:0) => Phosphatidylglycerol (dioctadecanoyl, n-C18:0) + Phosphate  (periplasm)

102. Phosphatidylglycerol phosphate phosphatase (periplasm, n-C18:1), EC 3.1.3.27
   H2O + Phosphatidylglycerophosphate (dioctadec-11-enoyl, n-C18:1) => Phosphatidylglycerol (dioctadec-11-enoyl, n-C18:1) + Phosphate  (periplasm)

103. Phospholipase A1 (phosphatidylethanolamine, n-C12:0) (periplasm)
   H2O + Phosphatidylethanolamine (didodecanoyl, n-C12:0) => 2-Acyl-sn-glycero-3-phosphoethanolamine (n-C12:0) + Dodecanoate (n-C12:0) + H+  (periplasm)

104. Phospholipase A1 (phosphatidylethanolamine, n-C14:0) (periplasm)
   H2O + Phosphatidylethanolamine (ditetradecanoyl, n-C14:0) => 2-Acyl-sn-glycero-3-phosphoethanolamine (n-C14:0) + H+ + Tetradecanoate (n-C14:0)  (periplasm)

105. Phospholipase A1 (phosphatidylethanolamine, n-C18:0) (periplasm), EC 3.1.1.32
   H2O + Phosphatidylethanolamine (dioctadecanoyl, n-C18:0) => 2-Acyl-sn-glycero-3-phosphoethanolamine (n-C18:0) + H+ + Octadecanoate (n-C18:0)  (periplasm)

106. Phospholipase A1 (phosphatidylethanolamine, n-C18:1) (periplasm)
   H2O + Phosphatidylethanolamine (dioctadec-11-enoyl, n-C18:1) => 2-Acyl-sn-glycero-3-phosphoethanolamine (n-C18:1) + H+ + Octadecenoate (n-C18:1)  (periplasm)

107. Phospholipase A2 (phosphatidylethanolamine, n-C16:0) (periplasm)
   H2O + Phosphatidylethanolamine (dihexadecanoyl, n-C16:0) => 1-Acyl-sn-glycero-3-phosphoethanolamine (n-C16:0) + H+ + Hexadecanoate (n-C16:0)  (periplasm)

108. Lysophospholipase L1 (2-acylglycerophosphoethanolamine, n-C16:0) (periplasm)
   1-Acyl-sn-glycero-3-phosphoethanolamine (n-C16:0) + H2O => Sn-Glycero-3-phosphoethanolamine + H+ + Hexadecanoate (n-C16:0)  (periplasm)

109. Glycerophosphodiester phosphodiesterase (Glycerophosphoethanolamine), EC 3.1.4.46
   Sn-Glycero-3-phosphoethanolamine + H2O => Ethanolamine + Glycerol 3-phosphate + H+  (periplasm)
   Genes: WP_068173469.1

110. Sulfite reductase
   5 H+ + 3 NADH + Sulfite => 3 H2O + Hydrogen sulfide + 3 NAD+  (cytosol)

Genes: WP_068172213.1, WP_068170659.1, WP_068169048.1, WP_068168030.1, WP_068170734.1, WP_068167681.1, WP_084367201.1, WP_068169538.1, WP_068173469.1, WP_068168220.1, WP_068168578.1, WP_068169000.1, WP_068168997.1

Subsystem: Glycerophospholipid metabolism